Organism: Mus musculus (translated from human by orthology)
Evidence: text mining, prediction, high-throughput screens or automatic expansion of pathway diagrams; not curated as such by hand

Text-mined or predicted regulation:
- Transcription factors without a cited paper, each regulates transcription of [this gene product]: Atf4, Eomes, Hhex, Hoxb13, Lef1, Mybl2, Nr2f6, Onecut1, Rxra, Smad3, Smad4, Sox11 [ReMap, DoRothEA confidence D]; Cebpa, Tp53 [PAZAR, ReMap, DoRothEA confidence B]; Ctcf, E2f1, Egr1, Esr1, Ets1, Fos, Foxa1, Gata2, Gata3, Hnf4a, Prdm14, Runx1, Sox2, Spi1, Stat1, Tal1, Tfap2c, Znf263 [PAZAR, DoRothEA confidence D]; Ep300, Trim28 [ENCODE-proximal]; Nanog, Pou5f1 [HOCOMOCO, ReMap, DoRothEA confidence C]

Target: Gpc6
Identifier: Q8R3X6